Organism: Rattus norvegicus (translated from human by orthology)
Modification: phosphorylation
Evidence: text mining, prediction, high-throughput screens or automatic expansion of pathway diagrams; not curated as such by hand; the effect may be indirect

Proteins and sites reported downstream:
- Fgfr1: Tyr560 [Reactome]; Tyr561 [Reactome]; Tyr637 [Reactome]; Tyr673 [Reactome]; Tyr683 [Reactome]
- Stat3: Ser727 [REACH, Sparser; PMID 19249349]

Upstream protein: Fgf1
Protein name: Fibroblast growth factor 1